NOSTRIN mediated eNOS trafficking

Organism: Canis familiaris
Source: Reactome R-CFA-203641; GO: nitric oxide metabolic process (GO:0046209)

Inferred computationally, by protein orthology, from the curated human pathway; names of forms and residue numbers follow that pathway's proteins.

PMID: 16722822, 16234328, 12842859, 12446846

Parent pathway: Metabolism of nitric oxide: NOS3 activation and regulation

Steps in order:

Reaction 1: eNOS:Caveolin-1:NOSTRIN:dynamin-2 complex binds N-WASP
Inputs: WASL [cytosol] + eNOS:Caveolin-1:NOSTRIN:Dynamin-2 [plasma membrane]
Outputs: eNOS:Caveolin-1:NOSTRIN:dynamin-2:N-WASP [plasma membrane]
Catalysed by: eNOS:Caveolin-1:NOSTRIN:Dynamin-2 [plasma membrane], cargo adaptor activity (active unit: NOSTRIN homotrimer)
Where:
  eNOS:Caveolin-1:NOSTRIN:Dynamin-2 = complex of NOSTRIN homotrimer, palmitoylated, myristoylated eNOS dimer, CAV1, DNM2 (QTRT1)
  NOSTRIN homotrimer = complex of 3 NOSTRIN
  palmitoylated, myristoylated eNOS dimer = complex of Zn2+, 2 ferroheme, 2 Ghost homologue of 2xPalmC-MyrG-NOS3, 2 FAD(3-), 2 FMN
  ferroheme = ferroheme b(2-)
  eNOS:Caveolin-1:NOSTRIN:dynamin-2:N-WASP = complex of palmitoylated, myristoylated eNOS dimer, NOSTRIN homotrimer, CAV1, WASL, DNM2 (QTRT1)
PMID: 16722822, 16234328, 16807357
Leads to: step 2

Reaction 2: NOSTRIN mediated translocation of eNOS from plasma membrane
Inputs: eNOS:Caveolin-1:NOSTRIN:dynamin-2:N-WASP [plasma membrane]
Outputs: eNOS:Caveolin-1:NOSTRIN:dynamin-2:N-WASP [endocytic vesicle membrane]
PMID: 16807357

Genes (4): CAV1, NOSTRIN, QTRT1, WASL